Organism: Nocardioides panzhihuensis. Proteins placed by automatic annotation (unreviewed entries).

Sub-pathway: D-xylulose 5-phosphate from L-arabinose (bacterial route)
Step 1 of 3: L-arabinose isomerase (EC 5.3.1.4). Genes: araA (BJ988_003486, A0A7Z0DNX9)
  beta-L-arabinopyranose = L-ribulose [RHEA:14821]

Pathway: L-arabinose degradation via L-ribulose (carbohydrate degradation) in Nocardioides panzhihuensis.
